Alpha-ribazole biosynthesis in Streptomyces aurantiacus

Class: Nucleoside biosynthesis. Proteins placed by automatic annotation (unreviewed entries).

Sub-pathway: alpha-ribazole from 5,6-dimethylbenzimidazole
Step 1 of 2: nicotinate-nucleotide--dimethylbenzimidazole phosphoribosyltransferase (EC 2.4.2.21). Genes: cobT (GCM10017557_67700, A0A7G1PBH4), cobT (GCM10017557_60260, A0A7G1PBP5)
  5,6-dimethylbenzimidazole + nicotinate beta-D-ribonucleotide = alpha-ribazole 5'-phosphate + nicotinate + H(+) [RHEA:11196]
